FAD biosynthesis in Synechococcus elongatus PCC 7942 = FACHB-805

Class: Cofactor biosynthesis. Proteins placed by automatic annotation (unreviewed entries).

Sub-pathway: FAD from FMN
Step 1 of 1: FAD synthase (EC 2.7.7.2); riboflavin kinase (EC 2.7.1.26). Genes: Synpcc7942_0492 (Q31QZ5)
  FMN + ATP + H(+) = FAD + diphosphate [RHEA:17237]
  riboflavin + ATP = FMN + ADP + H(+) [RHEA:14357]
